Organism: Ceratophyllum demersum
Source: MapMan bin assignment (PLAZA 5.0)

Genes assigned to this bin (3):
- CDE06G0383
- CDE04G3118
- CDE04G1693

MapMan bin: Chromatin organisation > post-translational histone modification > histone acetylation > NuA4 histone acetyltransferase complex > TINTIN module > methylation reader component MRG
Identifier: 12.3.1.1.3.2
Parent bin: Chromatin organisation > post-translational histone modification > histone acetylation > NuA4 histone acetyltransferase complex > TINTIN module
